Lelliottia_amnigena_S16_bc16__testmultiplegenomes_RAST_fbamodel_SEED_model (TheMEMOLab/SalmonMicrobialGenomeAtlas_SMGA): Citrate cycle (TCA cycle)
Organism: Lelliottia amnigena
11 reactions and 17 genes.
The model file names no subsystems; reactions are grouped by the subsystem or pathway that their identifiers have in BiGG, VMH, KEGG or MetaCyc, so a group may be only a fragment of its pathway.

reaction | equation | compartment | EC | gene rule | PMID
rxn00248_c0: (S)-malate:NAD+ oxidoreductase | NAD + L-Malate ⇌ NADH + Oxaloacetate + H+ | cytosol_0 | 1.1.1.299, 1.1.1.37 | Lelliottia_amnigena_S16_bc16__testmultiplegenomes.RAST.CDS.2942 | -
rxn00256_c0: acetyl CoA oxaloacetate C acetyltransferase thioester hydrolysing | H2O + Acetyl-CoA + Oxaloacetate → CoA + H+ + Citrate | cytosol_0 | 2.3.3.1, 2.3.3.16, 2.3.3.3 | Lelliottia_amnigena_S16_bc16__testmultiplegenomes.RAST.CDS.1099 | -
rxn00974_c0: citrate hydro lyase cis aconitate forming | Citrate ⇌ H2O + cis-Aconitate | cytosol_0 | 4.2.1.3, 4.2.1.4 | (Lelliottia_amnigena_S16_bc16__testmultiplegenomes.RAST.CDS.4698 or Lelliottia_amnigena_S16_bc16__testmultiplegenomes.RAST.CDS.4699) or Lelliottia_amnigena_S16_bc16__testmultiplegenomes.RAST.CDS.1643 | -
rxn01388_c0: isocitrate hydro lyase cis aconitate forming | Isocitrate ⇌ H2O + cis-Aconitate | cytosol_0 | 4.2.1.3 | (Lelliottia_amnigena_S16_bc16__testmultiplegenomes.RAST.CDS.4699 or Lelliottia_amnigena_S16_bc16__testmultiplegenomes.RAST.CDS.4698) or Lelliottia_amnigena_S16_bc16__testmultiplegenomes.RAST.CDS.1643 | -
rxn00285_c0: Succinate:CoA ligase (ADP-forming) | ATP + CoA + Succinate ⇌ ADP + Phosphate + Succinyl-CoA | cytosol_0 | 6.2.1.5 | Lelliottia_amnigena_S16_bc16__testmultiplegenomes.RAST.CDS.1090 and Lelliottia_amnigena_S16_bc16__testmultiplegenomes.RAST.CDS.1089 | -
rxn01872_c0: succinyl-CoA:enzyme N6-(dihydrolipoyl)lysine S-succinyltransferase | Succinyl-CoA + Dihydrolipoamide ⇌ CoA + S-Succinyldihydrolipoamide | cytosol_0 | 2.3.1.61 | Lelliottia_amnigena_S16_bc16__testmultiplegenomes.RAST.CDS.1092 or Lelliottia_amnigena_S16_bc16__testmultiplegenomes.RAST.CDS.1091 | -
rxn02376_c0: 3-Carboxy-1-hydroxypropyl-ThPP:lipoamde | Lipoamide + 3-Carboxy-1-hydroxypropyl-ThPP ⇌ TPP + S-Succinyldihydrolipoamide | cytosol_0 | 1.2.4.2 | Lelliottia_amnigena_S16_bc16__testmultiplegenomes.RAST.CDS.1094 or Lelliottia_amnigena_S16_bc16__testmultiplegenomes.RAST.CDS.1093 | -
rxn00441_c0: 2-Oxoglutarate:Thiamin diphosphate 2-oxidoreductase(decarboxylating | 2-Oxoglutarate + TPP + H+ → CO2 + 3-Carboxy-1-hydroxypropyl-ThPP | cytosol_0 | 1.2.4.2 | Lelliottia_amnigena_S16_bc16__testmultiplegenomes.RAST.CDS.1093 or Lelliottia_amnigena_S16_bc16__testmultiplegenomes.RAST.CDS.1094 | -
rxn00799_c0: S malate hydro lyase fumarate forming | L-Malate ⇌ H2O + Fumarate | cytosol_0 | 4.2.1.2 | Lelliottia_amnigena_S16_bc16__testmultiplegenomes.RAST.CDS.4302 or (Lelliottia_amnigena_S16_bc16__testmultiplegenomes.RAST.CDS.367 or Lelliottia_amnigena_S16_bc16__testmultiplegenomes.RAST.CDS.368) or (Lelliottia_amnigena_S16_bc16__testmultiplegenomes.RAST.CDS.370 or Lelliottia_amnigena_S16_bc16__testmultiplegenomes.RAST.CDS.369) | -
rxn01387_c0: Isocitrate:NADP+ oxidoreductase (decarboxylating) | NADP + Isocitrate ⇌ NADPH + H+ + Oxalosuccinate | cytosol_0 | 1.1.1.42 | Lelliottia_amnigena_S16_bc16__testmultiplegenomes.RAST.CDS.621 | -
rxn00199_c0: oxalosuccinate carboxy lyase 2 oxoglutarate forming | H+ + Oxalosuccinate → CO2 + 2-Oxoglutarate | cytosol_0 | 1.1.1.42, 4.1.1.- | Lelliottia_amnigena_S16_bc16__testmultiplegenomes.RAST.CDS.621 | -